Pathway: Lipopolysaccharide biosynthesis - Leptospira mayottensis
KEGG pathway lmay00540
Organism: Leptospira mayottensis (Prokaryotes > Bacteria > Spirochaetota > Leptospira)
The steps and any description are KEGG's general ones. This genome's genes are matched to them by orthology.
Class: Metabolism > Glycan biosynthesis and metabolism

[KDO2-lipid A biosynthesis, Raetz pathway, LpxL-LpxM type (module M00060, partly present)]
1. UDP-N-acetyl-alpha-D-glucosamine => UDP-3-O-(3-hydroxytetradecanoyl)-N-acetylglucosamine. (3R)-3-Hydroxytetradecanoyl-[acyl-carrier protein] + UDP-N-acetyl-alpha-D-glucosamine <=> Acyl-carrier protein + UDP-3-O-(3-hydroxytetradecanoyl)-N-acetylglucosamine (R04567, EC 2.3.1.129). Catalysed by UDP-N-acetylglucosamine acyltransferase: DPV73_03115.
2. UDP-3-O-(3-hydroxytetradecanoyl)-N-acetylglucosamine => UDP-3-O-(3-hydroxytetradecanoyl)-D-glucosamine. UDP-3-O-(3-hydroxytetradecanoyl)-N-acetylglucosamine + H2O <=> UDP-3-O-(3-hydroxytetradecanoyl)-D-glucosamine + Acetate (R04587, EC 3.5.1.108). Catalysed by UDP-3-O-[3-hydroxymyristoyl] N-acetylglucosamine deacetylase: DPV73_14435.
3. UDP-3-O-(3-hydroxytetradecanoyl)-D-glucosamine => UDP-2,3-bis(3-hydroxytetradecanoyl)glucosamine. UDP-3-O-(3-hydroxytetradecanoyl)-D-glucosamine + (3R)-3-Hydroxytetradecanoyl-[acyl-carrier protein] <=> UDP-2,3-bis(3-hydroxytetradecanoyl)glucosamine + Acyl-carrier protein (R04550, EC 2.3.1.191). Catalysed by UDP-3-O-[3-hydroxymyristoyl] glucosamine N-acyltransferase: lpxD (DPV73_02920), lpxD (DPV73_05600).
4. UDP-2,3-bis(3-hydroxytetradecanoyl)glucosamine => Lipid X. UDP-2,3-bis(3-hydroxytetradecanoyl)glucosamine + H2O <=> UMP + Lipid X (R04549, EC 3.6.1.54). Catalysed by UDP-2,3-diacylglucosamine hydrolase: DPV73_00550.
5. UDP-2,3-bis(3-hydroxytetradecanoyl)glucosamine + Lipid X => Lipid A disaccharide. UDP-2,3-bis(3-hydroxytetradecanoyl)glucosamine + Lipid X <=> UDP + Lipid A disaccharide (R04606, EC 2.4.1.182). Catalysed by lipid-A-disaccharide synthase: lpxB (DPV73_00555).
6. Lipid A disaccharide => 2,3,2'3'-Tetrakis(3-hydroxytetradecanoyl)-D-glucosaminyl-1,6-beta-D-glucosamine 1,4'-bisphosphate. ATP + Lipid A disaccharide <=> ADP + 2,3,2'3'-Tetrakis(3-hydroxytetradecanoyl)-D-glucosaminyl-1,6-beta-D-glucosamine 1,4'-bisphosphate (R04657, EC 2.7.1.130). Catalysed by tetraacyldisaccharide 4'-kinase: lpxK (DPV73_07410).
7. 2,3,2'3'-Tetrakis(3-hydroxytetradecanoyl)-D-glucosaminyl-1,6-beta-D-glucosamine 1,4'-bisphosphate => 3-Deoxy-D-manno-octulosonyl-lipid IV(A). 2,3,2'3'-Tetrakis(3-hydroxytetradecanoyl)-D-glucosaminyl-1,6-beta-D-glucosamine 1,4'-bisphosphate + CMP-3-deoxy-D-manno-octulosonate <=> 3-Deoxy-D-manno-octulosonyl-lipid IV(A) + CMP (R04658, EC 2.4.99.12). Catalysed by 3-deoxy-D-manno-octulosonic-acid transferase: DPV73_16805.
8. 3-Deoxy-D-manno-octulosonyl-lipid IV(A) => KDO2-lipid IVA. 3-Deoxy-D-manno-octulosonyl-lipid IV(A) + CMP-3-deoxy-D-manno-octulosonate <=> KDO2-lipid IVA + CMP (R05074, EC 2.4.99.13). Catalysed by 3-deoxy-D-manno-octulosonic-acid transferase: DPV73_16805.
9. KDO2-lipid IVA => Lauroyl-KDO2-lipid IV(A). Dodecanoyl-[acyl-carrier protein] + KDO2-lipid IVA <=> Lauroyl-KDO2-lipid IV(A) + Acyl-carrier protein (R05146, EC 2.3.1.241). Catalysed by Kdo2-lipid IVA lauroyltransferase/acyltransferase: DPV73_04225.
10. Lauroyl-KDO2-lipid IV(A) => KDO2-lipid A. Reaction R05075. No gene is listed for this step.

[Further reactions]
  Octadecanoyl-[acyl-carrier protein] + H. pylori KDO2-lipid IVA <=> Stearoyl-KDO2-lipid IVA + Acyl-carrier protein (R12193, EC 2.3.1.-). Catalysed by Kdo2-lipid IVA lauroyltransferase/acyltransferase: DPV73_04225.
  3-Deoxy-D-manno-octulosonyl-lipid IV(A) + CMP-3-deoxy-D-manno-octulosonate <=> Di[3-deoxy-D-manno-octulosonyl]-lipid IV(A) + CMP (R06285, EC 2.4.99.13). Catalysed by 3-deoxy-D-manno-octulosonic-acid transferase: DPV73_16805.

[Other genes on the map]
  DPV73_11340: glycosyltransferase family 9 protein [K02843; EC 2.4.99.24]
